Taurine and hypotaurine metabolism - Arthrobacter koreensis
KEGG pathway ako00430
Organism: Arthrobacter koreensis (Prokaryotes > Bacteria > Actinomycetota > Arthrobacter)
Projected from a reference pathway through KEGG orthologs, so not all of it need apply to this organism.
Only part of this genome's gene assignments is listed here.
Class: Metabolism > Metabolism of other amino acids

[Reactions]
Acetyl-CoA <=> Acetyl phosphate. Acetyl-CoA + Orthophosphate <=> CoA + Acetyl phosphate (R00230, EC 2.3.1.8). Catalysed by phosphate acetyltransferase: pta (N9A08_00720).
L-Cysteate => Taurine. L-Cysteate <=> Taurine + CO2 (R01682, EC 4.1.1.15). Catalysed by glutamate decarboxylase: N9A08_07835.
2-Oxoglutarate + Taurine => L-Glutamate + Sulfoacetaldehyde. Taurine + 2-Oxoglutarate <=> Sulfoacetaldehyde + L-Glutamate (R01684, EC 2.6.1.55). Catalysed by taurine---2-oxoglutarate transaminase: N9A08_04210.
L-Glutamate => 2-Oxoglutarate. L-Glutamate + NAD+ + H2O <=> 2-Oxoglutarate + Ammonia + NADH + H+ (R00243, EC 1.4.1.2). Catalysed by glutamate dehydrogenase: N9A08_11190.
L-Alanine <=> Pyruvate. L-Alanine + NAD+ + H2O <=> Pyruvate + Ammonia + NADH + H+ (R00396, EC 1.4.1.1). Catalysed by alanine dehydrogenase: ald (N9A08_15610).
3-Sulfino-L-alanine => Hypotaurine. 3-Sulfino-L-alanine <=> Hypotaurine + CO2 (R02466, EC 4.1.1.15). Catalysed by glutamate decarboxylase: N9A08_07835.

[Modules complete in this genome]
Phosphate acetyltransferase-acetate kinase pathway, acetyl-CoA => acetate (M00579)
